# Nucleotide excision repair - Glycine soja (wild soybean)
KEGG pathway gsj03420
Organism: Glycine soja (wild soybean) (Eukaryotes > Plants > Eudicots > Pea family)
Derived from the reference map by orthology, which does not show that the pathway is active here.
Class: Genetic Information Processing > Replication and repair

Nucleotide excision repair (NER) is a mechanism to recognize and repair bulky DNA damage caused by compounds, environmental carcinogens, and exposure to UV-light. In humans hereditary defects in the NER pathway are linked to at least three diseases: xeroderma pigmentosum (XP), Cockayne syndrome (CS), and trichothiodystrophy (TTD). The repair of damaged DNA involves at least 30 polypeptides within two different sub-pathways of NER known as transcription-coupled repair (TCR-NER) and global genome repair (GGR-NER). TCR refers to the expedited repair of lesions located in the actively transcribed strand of genes by RNA polymerase II (RNAP II). In GGR-NER the first step of damage recognition involves XPC-hHR23B complex together with XPE complex (in prokaryotes, uvrAB complex). The following steps of GGR-NER and TCR-NER are similar.

## Genes
114368791: cyclin-dependent kinase D-3-like [K02202; EC 2.7.11.22, 2.7.11.23]
114413704: cyclin-dependent kinase D-2-like isoform X1 [K02202; EC 2.7.11.22, 2.7.11.23]
114418656: cyclin-dependent kinase D-3-like [K02202; EC 2.7.11.22, 2.7.11.23]
114379853: DNA polymerase epsilon catalytic subunit A-like [K02324; EC 2.7.7.7]
114382174: LOW QUALITY PROTEIN: DNA polymerase epsilon catalytic subunit A-like [K02324; EC 2.7.7.7]
114389480: DNA polymerase epsilon subunit B [K02325; EC 2.7.7.7]
114374405: DNA polymerase epsilon subunit 3 [K02326; EC 2.7.7.7]
114380325: DNA polymerase epsilon subunit 3-like [K02326; EC 2.7.7.7]
114410073: DNA polymerase delta catalytic subunit isoform X1 [K02327; EC 2.7.7.7]
114415799: DNA polymerase delta catalytic subunit [K02327; EC 2.7.7.7]
114400351: DNA polymerase delta small subunit-like [K02328]
114406777: DNA polymerase delta small subunit-like [K02328]
114384794: DNA polymerase I A, chloroplastic/mitochondrial-like [K02335; EC 2.7.7.7]
114402131: DNA polymerase I A, chloroplastic/mitochondrial-like [K02335; EC 2.7.7.7]
114423395: DNA polymerase I B, chloroplastic/mitochondrial-like isoform X1 [K02335; EC 2.7.7.7]
114367479: DNA-directed RNA polymerase II subunit 1-like [K03006; EC 2.7.7.6]
114374109: DNA-directed RNA polymerase II subunit 1 [K03006; EC 2.7.7.6]
114419458: DNA-directed RNA polymerase II subunit 1-like [K03006; EC 2.7.7.6]
114367879: DNA-directed RNA polymerase II subunit RPB2-like [K03010; EC 2.7.7.6]
114388514: DNA-directed RNA polymerase II subunit RPB2 [K03010; EC 2.7.7.6]
114419780: DNA-directed RNA polymerases II, IV and V subunit 3-like [K03011]
114412670: DNA-directed RNA polymerase II subunit RPB7 [K03015]
114421484: DNA-directed RNA polymerase II subunit RPB7 [K03015]
114403550: general transcription and DNA repair factor IIH subunit TFB1-1-like [K03141]
114400766: general transcription factor IIH subunit 2-like [K03142]
114410429: general transcription and DNA repair factor IIH subunit TFB4-like isoform X1 [K03143]
114374248: uncharacterized protein LOC114374248 isoform X1 [K03504]
114379806: DNA polymerase delta subunit 3 [K03504]
114412621: DNA polymerase delta subunit 4 [K03505]
114423864: DNA polymerase delta subunit 4-like [K03505]
114423874: DNA polymerase delta subunit 4-like [K03505]
114374500: RING-box protein 1a-like isoform X1 [K03868; EC 2.3.2.32]
114378027: RING-box protein 1a-like [K03868; EC 2.3.2.32]
114378451: RING-box protein 1a isoform X1 [K03868; EC 2.3.2.32]
114397039: RING-box protein 1a-like [K03868; EC 2.3.2.32]
114417297: RING-box protein 1a-like [K03868; EC 2.3.2.32]
114377120: proliferating cell nuclear antigen-like [K04802]
114394980: proliferating cell nuclear antigen-like [K04802]
114423574: proliferating cell nuclear antigen [K04802]
114387528: replication protein A 70 kDa DNA-binding subunit A [K07466]
114411798: replication protein A 70 kDa DNA-binding subunit B-like [K07466]
114424946: replication protein A 70 kDa DNA-binding subunit A-like [K07466]
114374231: cullin-4 isoform X1 [K10609]
114421812: DNA damage-binding protein 1a-like [K10610]
114381008: replication protein A 32 kDa subunit B-like [K10739]
114392595: replication protein A 32 kDa subunit A isoform X1 [K10739]
114404545: replication protein A 32 kDa subunit A-like [K10739]
114370524: replication protein A 14 kDa subunit B-like [K10740]
114402395: replication protein A 14 kDa subunit B-like [K10740]
114407215: replication protein A 14 kDa subunit B [K10740]
114380093: DNA ligase 1-like isoform X1 [K10747; EC 6.5.1.1, 6.5.1.6, 6.5.1.7]
114380276: replication factor C subunit 1-like [K10754]
114417339: replication factor C subunit 1-like [K10754]
114386205: replication factor C subunit 2-like [K10755]
114392884: replication factor C subunit 2-like [K10755]
114410393: replication factor C subunit 4-like [K10755]
114412067: replication factor C subunit 2 [K10755]
114415439: replication factor C subunit 2-like [K10755]
114375494: uncharacterized protein LOC114375494 [K10756]
114394040: replication factor C subunit 3 [K10756]
114410412: replication factor C subunit 3-like [K10756]
114412348: replication factor C subunit 3-like isoform X1 [K10756]
114414406: uncharacterized protein LOC114414406 [K10756]
114415419: replication factor C subunit 3 [K10756]
114420392: uncharacterized protein LOC114420392 [K10756]
114385494: xeroderma pigmentosum group C-complementing protein [K10838]
114374208: ubiquitin receptor RAD23b-like [K10839]
114403273: ubiquitin receptor RAD23c-like [K10839]
114404177: ubiquitin receptor RAD23c-like [K10839]
114371884: DNA excision repair protein CSB-like isoform X1 [K10841]
114381909: protein CHROMATIN REMODELING 8 [K10841]
114398011: CDK-activating kinase assembly factor MAT1 [K10842]
114413397: general transcription and DNA repair factor IIH helicase subunit XPB1-like isoform X1 [K10843; EC 5.6.2.4]
114421035: general transcription and DNA repair factor IIH helicase subunit XPB1-like isoform X1 [K10843; EC 5.6.2.4]
114384340: general transcription and DNA repair factor IIH helicase subunit XPD-like [K10844; EC 5.6.2.3]
114390898: general transcription and DNA repair factor IIH helicase subunit XPD [K10844; EC 5.6.2.3]
114423101: TFIIH basal transcription factor complex TTD-A subunit [K10845]
114413042: DNA excision repair protein ERCC-5 [K10846]
114376602: DNA repair endonuclease UVH1 isoform X1 [K10848; EC 3.1.-.-]
114371118: DNA excision repair protein ERCC-1 [K10849]
